7,8-dihydroneopterin triphosphate biosynthesis in Dehalogenimonas etheniformans

Class: Cofactor biosynthesis. Proteins placed by automatic annotation (unreviewed entries).

Sub-pathway: 7,8-dihydroneopterin triphosphate from GTP
Step 1 of 1: GTP cyclohydrolase I (EC 3.5.4.16). Genes: folE (JP09_002635, A0A2P5P925)
  GTP + H2O = 7,8-dihydroneopterin 3'-triphosphate + formate + H(+) [RHEA:17473]
